Protein modification > cysteine disulfide formation > endoplasmic reticulum > thiol-disulfide oxidoreductase (ERO)
Secale cereale, MapMan bin assignment (PLAZA 5.0)

Identifier: 18.12.1.1
Parent bin: Protein modification > cysteine disulfide formation > endoplasmic reticulum

Genes assigned to this bin (2):
- GWHGASIY016524
- GWHGASIY018559
